A KEGG organism pathway
Organism: Hartmannibacter diazotrophicus (Prokaryotes > Bacteria > Alphaproteobacteria > Hartmannibacter)
Projected from a reference pathway through KEGG orthologs, so not all of it need apply to this organism.

## Reaction sequence 1
1) CO2 + D-Ribulose 1,5-bisphosphate => 3-Phospho-D-glycerate. D-Ribulose 1,5-bisphosphate + CO2 + H2O <=> 2 3-Phospho-D-glycerate (R00024, EC 4.1.1.39). Catalysed by ribulose-bisphosphate carboxylase large chain: cbbL (HDIA_3859); ribulose-bisphosphate carboxylase small chain: cbxSC (HDIA_3858).
2) 3-Phospho-D-glycerate => 3-Phospho-D-glyceroyl phosphate. ATP + 3-Phospho-D-glycerate <=> ADP + 3-Phospho-D-glyceroyl phosphate (R01512, EC 2.7.2.3). Catalysed by phosphoglycerate kinase: pgk_1 (HDIA_3646), pgk_2 (HDIA_3861).
3) 3-Phospho-D-glyceroyl phosphate => D-Glyceraldehyde 3-phosphate. D-Glyceraldehyde 3-phosphate + Orthophosphate + NAD+ <=> 3-Phospho-D-glyceroyl phosphate + NADH + H+ (R01061, EC 1.2.1.12). Catalysed by glyceraldehyde 3-phosphate dehydrogenase (phosphorylating): gap (HDIA_3644), gap1 (HDIA_3862).
4) D-Glyceraldehyde 3-phosphate <=> Glycerone phosphate (R01015, EC 5.3.1.1). Catalysed by triosephosphate isomerase (TIM): tpiA (HDIA_1522).
5) D-Glyceraldehyde 3-phosphate + Glycerone phosphate => D-Fructose 1,6-bisphosphate. D-Fructose 1,6-bisphosphate <=> Glycerone phosphate + D-Glyceraldehyde 3-phosphate (R01068, EC 4.1.2.13). Catalysed by fructose-bisphosphate aldolase, class II: fda (HDIA_2211), fbaA (HDIA_3860).
6) D-Fructose 1,6-bisphosphate => D-Fructose 6-phosphate. D-Fructose 1,6-bisphosphate + H2O <=> D-Fructose 6-phosphate + Orthophosphate (R00762, EC 3.1.3.11). Catalysed by fructose-1,6-bisphosphatase I: fbp_1 (HDIA_0045), fbp_2 (HDIA_2208), fbp_3 (HDIA_3865); fructose-1,6-bisphosphatase II / sedoheptulose-1,7-bisphosphatase: glpX (HDIA_2771).
7) D-Fructose 6-phosphate + D-Glyceraldehyde 3-phosphate <=> D-Erythrose 4-phosphate + D-Xylulose 5-phosphate (R01067, EC 2.2.1.1). Catalysed by transketolase: fas2 (HDIA_0854), dxs_1 (HDIA_0855), tktA_1 (HDIA_2210), tktA_2 (HDIA_3643), tktA_3 (HDIA_3863), tktB (HDIA_P0044), dxs_3 (HDIA_P0045), tktA_4 (HDIA_P0049).
8) D-Erythrose 4-phosphate + Glycerone phosphate => Sedoheptulose 1,7-bisphosphate. Sedoheptulose 1,7-bisphosphate <=> Glycerone phosphate + D-Erythrose 4-phosphate (R01829, EC 4.1.2.13). Catalysed by fructose-bisphosphate aldolase, class II: fda, fbaA.
9) From the product of step 7: D-Erythrose 4-phosphate + D-Fructose 6-phosphate => Sedoheptulose 7-phosphate + D-Glyceraldehyde 3-phosphate. Sedoheptulose 7-phosphate + D-Glyceraldehyde 3-phosphate <=> D-Erythrose 4-phosphate + D-Fructose 6-phosphate (R08575, EC 2.2.1.2). Catalysed by transaldolase: talB (HDIA_4588).
10) From the product of step 8: Sedoheptulose 1,7-bisphosphate => Sedoheptulose 7-phosphate. Sedoheptulose 1,7-bisphosphate + H2O <=> Sedoheptulose 7-phosphate + Orthophosphate (R01845, EC 3.1.3.11, 3.1.3.37). Catalysed by fructose-1,6-bisphosphatase II / sedoheptulose-1,7-bisphosphatase: glpX.
11) Sedoheptulose 7-phosphate + D-Glyceraldehyde 3-phosphate <=> D-Ribose 5-phosphate + D-Xylulose 5-phosphate (R01641, EC 2.2.1.1). Catalysed by transketolase: fas2, dxs_1, tktA_1, tktA_2, tktA_3, tktB, dxs_3, tktA_4.
12) D-Ribose 5-phosphate <=> D-Ribulose 5-phosphate (R01056, EC 5.3.1.6). Catalysed by ribose 5-phosphate isomerase A: rpiA (HDIA_2839).
13) From the product of step 11: D-Xylulose 5-phosphate => D-Ribulose 5-phosphate. D-Ribulose 5-phosphate <=> D-Xylulose 5-phosphate (R01529, EC 5.1.3.1). Catalysed by ribulose-phosphate 3-epimerase: rpe_1 (HDIA_2212), rpe_2 (HDIA_3856).
14) D-Ribulose 5-phosphate => D-Ribulose 1,5-bisphosphate. ATP + D-Ribulose 5-phosphate <=> ADP + D-Ribulose 1,5-bisphosphate (R01523, EC 2.7.1.19). Catalysed by phosphoribulokinase: prkA_1 (HDIA_2209), prkA_2 (HDIA_3864).

## Reaction sequence 2
1) Phosphoenolpyruvate + CO2 => Oxaloacetate. Orthophosphate + Oxaloacetate <=> H2O + Phosphoenolpyruvate + CO2 (R00345, EC 4.1.1.31). Catalysed by phosphoenolpyruvate carboxylase: ppc_1 (HDIA_0056), ppc_2 (HDIA_4146).
2) Oxaloacetate => (S)-Malate. (S)-Malate + NAD+ <=> Oxaloacetate + NADH + H+ (R00342, EC 1.1.1.37). Catalysed by malate dehydrogenase: mdh_2 (HDIA_4731).

## Reaction sequence 3
1) (S)-Malate <=> Pyruvate + CO2. (S)-Malate + NADP+ <=> Pyruvate + CO2 + NADPH + H+ (R00216, EC 1.1.1.40). Catalysed by malate dehydrogenase (oxaloacetate-decarboxylating)(NADP+): dme (HDIA_1150).
2) Pyruvate => Phosphoenolpyruvate. ATP + Pyruvate + Orthophosphate <=> AMP + Phosphoenolpyruvate + Diphosphate (R00206, EC 2.7.9.1). Catalysed by pyruvate, orthophosphate dikinase: ppdK_1 (HDIA_1171), ppdK_2 (HDIA_3868).

## Further reactions
Oxaloacetate => Phosphoenolpyruvate. ATP + Oxaloacetate <=> ADP + Phosphoenolpyruvate + CO2 (R00341, EC 4.1.1.49). Catalysed by phosphoenolpyruvate carboxykinase (ATP): pckA (HDIA_4744).

Name of this pathway: Carbon fixation in photosynthetic organisms - Hartmannibacter diazotrophicus
KEGG pathway hdi00710
Class: Metabolism > Energy metabolism

## Modules complete in this genome
CAM (Crassulacean acid metabolism), dark (M00168)
Reductive pentose phosphate cycle (Calvin cycle) (M00165)
CAM (Crassulacean acid metabolism), light (M00169)
